# Purine metabolism - Pseudomonas plecoglossicida
KEGG pathway ppj00230
Organism: Pseudomonas plecoglossicida (Prokaryotes > Bacteria > other Gammaproteobacteria > Pseudomonas)
Projected from a reference pathway through KEGG orthologs, so not all of it need apply to this organism.
Class: Metabolism > Nucleotide metabolism

De novo purine biosynthesis, PRPP + glutamine => IMP (module M00048, complete in this genome):
(1) 5-Phospho-alpha-D-ribose 1-diphosphate + L-Glutamine => 5-Phosphoribosylamine. 5-Phosphoribosylamine + Diphosphate + L-Glutamate <=> L-Glutamine + 5-Phospho-alpha-D-ribose 1-diphosphate + H2O (R01072, EC 2.4.2.14). Catalysed by amidophosphoribosyltransferase: RK21_03433.
(2) 5-Phosphoribosylamine => 5'-Phosphoribosylglycinamide. ATP + 5-Phosphoribosylamine + Glycine <=> ADP + Orthophosphate + 5'-Phosphoribosylglycinamide (R04144, EC 6.3.4.13). Catalysed by phosphoribosylamine---glycine ligase: RK21_05714.
(3) 5'-Phosphoribosylglycinamide => 5'-Phosphoribosyl-N-formylglycinamide. 10-Formyltetrahydrofolate + 5'-Phosphoribosylglycinamide <=> Tetrahydrofolate + 5'-Phosphoribosyl-N-formylglycinamide (R04325, EC 2.1.2.2). Catalysed by phosphoribosylglycinamide formyltransferase 1: RK21_03744. Alternatively: Formate + ATP + 5'-Phosphoribosylglycinamide <=> ADP + Orthophosphate + 5'-Phosphoribosyl-N-formylglycinamide (R06974, EC 6.3.1.21). Catalysed by phosphoribosylglycinamide formyltransferase 2: RK21_03899.
(4) 5'-Phosphoribosyl-N-formylglycinamide => 2-(Formamido)-N1-(5'-phosphoribosyl)acetamidine. ATP + 5'-Phosphoribosyl-N-formylglycinamide + L-Glutamine + H2O <=> ADP + Orthophosphate + 2-(Formamido)-N1-(5'-phosphoribosyl)acetamidine + L-Glutamate (R04463, EC 6.3.5.3). Catalysed by phosphoribosylformylglycinamidine synthase: RK21_03927.
(5) 2-(Formamido)-N1-(5'-phosphoribosyl)acetamidine => Aminoimidazole ribotide. ATP + 2-(Formamido)-N1-(5'-phosphoribosyl)acetamidine <=> ADP + Orthophosphate + Aminoimidazole ribotide (R04208, EC 6.3.3.1). Catalysed by phosphoribosylformylglycinamidine cyclo-ligase: RK21_03743.
(6) Aminoimidazole ribotide => 5-Carboxyamino-1-(5-phospho-D-ribosyl)imidazole. ATP + Aminoimidazole ribotide + HCO3- <=> ADP + Orthophosphate + 5-Carboxyamino-1-(5-phospho-D-ribosyl)imidazole (R07404, EC 6.3.4.18). Catalysed by 5-(carboxyamino)imidazole ribonucleotide synthase: RK21_04971.
(7) 5-Carboxyamino-1-(5-phospho-D-ribosyl)imidazole <=> 1-(5-Phospho-D-ribosyl)-5-amino-4-imidazolecarboxylate (R07405, EC 5.4.99.18). Catalysed by 5-(carboxyamino)imidazole ribonucleotide mutase: RK21_04972.
(8) 1-(5-Phospho-D-ribosyl)-5-amino-4-imidazolecarboxylate <=> 1-(5'-Phosphoribosyl)-5-amino-4-(N-succinocarboxamide)-imidazole. ATP + 1-(5-Phospho-D-ribosyl)-5-amino-4-imidazolecarboxylate + L-Aspartate <=> ADP + Orthophosphate + 1-(5'-Phosphoribosyl)-5-amino-4-(N-succinocarboxamide)-imidazole (R04591, EC 6.3.2.6). Catalysed by phosphoribosylaminoimidazole-succinocarboxamide synthase: RK21_00502.
(9) 1-(5'-Phosphoribosyl)-5-amino-4-(N-succinocarboxamide)-imidazole <=> 1-(5'-Phosphoribosyl)-5-amino-4-imidazolecarboxamide. 1-(5'-Phosphoribosyl)-5-amino-4-(N-succinocarboxamide)-imidazole <=> Fumarate + 1-(5'-Phosphoribosyl)-5-amino-4-imidazolecarboxamide (R04559, EC 4.3.2.2). Catalysed by adenylosuccinate lyase: RK21_01175.
(10) 1-(5'-Phosphoribosyl)-5-amino-4-imidazolecarboxamide => 1-(5'-Phosphoribosyl)-5-formamido-4-imidazolecarboxamide. 10-Formyltetrahydrofolate + 1-(5'-Phosphoribosyl)-5-amino-4-imidazolecarboxamide <=> Tetrahydrofolate + 1-(5'-Phosphoribosyl)-5-formamido-4-imidazolecarboxamide (R04560, EC 2.1.2.3). Catalysed by phosphoribosylaminoimidazolecarboxamide formyltransferase / IMP cyclohydrolase: RK21_05715.
(11) 1-(5'-Phosphoribosyl)-5-formamido-4-imidazolecarboxamide <=> IMP. IMP + H2O <=> 1-(5'-Phosphoribosyl)-5-formamido-4-imidazolecarboxamide (R01127, EC 3.5.4.10). Catalysed by phosphoribosylaminoimidazolecarboxamide formyltransferase / IMP cyclohydrolase: RK21_05715.

Adenine ribonucleotide degradation, AMP => Urate (module M00958, complete in this genome):
(1) AMP => IMP. Reaction R00181. No gene is listed for this step.
(2) IMP => Inosine. IMP + H2O <=> Inosine + Orthophosphate (R01126, EC 3.1.3.5, 3.1.3.-). Catalysed by 5'-nucleotidase: RK21_02790; 5'/3'-nucleotidase: RK21_03783; GMP/IMP 5'-nucleotidase: RK21_04767.
(3) From the substrate of step 1: AMP => Adenosine. AMP + H2O <=> Adenosine + Orthophosphate (R00183, EC 3.1.3.5). Catalysed by 5'-nucleotidase: RK21_02790; 5'/3'-nucleotidase: RK21_03783.
(4) Adenosine => Inosine. Adenosine + H2O <=> Inosine + Ammonia (R01560, EC 3.5.4.4). Catalysed by purine-nucleoside/S-methyl-5'-thioadenosine phosphorylase / adenosine deaminase: RK21_04385.
(5) Inosine <=> Hypoxanthine. Inosine + Orthophosphate <=> Hypoxanthine + alpha-D-Ribose 1-phosphate (R01863, EC 2.4.2.1). Catalysed by purine-nucleoside/S-methyl-5'-thioadenosine phosphorylase / adenosine deaminase: RK21_04385; purine/pyrimidine-nucleoside phosphorylase: RK21_00858.
(6) Hypoxanthine => Xanthine. Hypoxanthine + NAD+ + H2O <=> Xanthine + NADH + H+ (R01768, EC 1.17.1.4). Catalysed by xanthine dehydrogenase small subunit: RK21_00829; xanthine dehydrogenase large subunit: RK21_00828.
(7) Xanthine => Urate. Xanthine + NAD+ + H2O <=> Urate + NADH + H+ (R02103, EC 1.17.1.4). Catalysed by xanthine dehydrogenase small subunit: RK21_00829; xanthine dehydrogenase large subunit: RK21_00828.

Guanine ribonucleotide biosynthesis, IMP => GDP,GTP (module M00050, complete in this genome):
(1) IMP => Xanthosine 5'-phosphate. IMP + NAD+ + H2O <=> Xanthosine 5'-phosphate + NADH + H+ (R01130, EC 1.1.1.205). Catalysed by IMP dehydrogenase: RK21_03940.
(2) Xanthosine 5'-phosphate => GMP. ATP + Xanthosine 5'-phosphate + Ammonia <=> AMP + Diphosphate + GMP (R01230, EC 6.3.5.2). Catalysed by GMP synthase (glutamine-hydrolysing): RK21_03939. Alternatively: ATP + Xanthosine 5'-phosphate + L-Glutamine + H2O <=> AMP + Diphosphate + GMP + L-Glutamate (R01231, EC 6.3.5.2). Catalysed by GMP synthase (glutamine-hydrolysing): RK21_03939.
(3) GMP <=> GDP. ATP + GMP <=> ADP + GDP (R00332, EC 2.7.4.8). Catalysed by guanylate kinase: RK21_04930.
(4) GDP <=> GTP. ATP + GDP <=> ADP + GTP (R00330, EC 2.7.4.6). Catalysed by nucleoside-diphosphate kinase: RK21_04087.

Adenine ribonucleotide biosynthesis, IMP => ADP,ATP (module M00049, complete in this genome):
(1) IMP => N6-(1,2-Dicarboxyethyl)-AMP. GTP + IMP + L-Aspartate <=> GDP + Orthophosphate + N6-(1,2-Dicarboxyethyl)-AMP (R01135, EC 6.3.4.4). Catalysed by adenylosuccinate synthase: RK21_05642.
(2) N6-(1,2-Dicarboxyethyl)-AMP => AMP. N6-(1,2-Dicarboxyethyl)-AMP <=> Fumarate + AMP (R01083, EC 4.3.2.2). Catalysed by adenylosuccinate lyase: RK21_01175.
(3) AMP <=> ADP. ATP + AMP <=> 2 ADP (R00127, EC 2.7.4.3). Catalysed by adenylate kinase: RK21_03847.
(4) ADP <=> ATP. ATP + NDP <=> ADP + Nucleoside triphosphate (R00331, EC 2.7.4.6). Catalysed by nucleoside-diphosphate kinase: RK21_04087.

Deoxyribonucleotide biosynthesis, ADP/GDP/CDP/UDP => dATP/dGTP/dCTP/dUTP (module M00053, complete in this genome):
(1) ADP => dADP. dADP + Thioredoxin disulfide + H2O <=> Thioredoxin + ADP (R02017, EC 1.17.4.1). Catalysed by ribonucleoside-diphosphate reductase alpha chain: RK21_00442; ribonucleoside-diphosphate reductase beta chain: RK21_00440.
(2) dADP <=> dATP. ATP + dADP <=> ADP + dATP (R01137, EC 2.7.4.6). Catalysed by nucleoside-diphosphate kinase: RK21_04087.
(3) New starting compound: GDP => dGDP. dGDP + Thioredoxin disulfide + H2O <=> GDP + Thioredoxin (R02019, EC 1.17.4.1). Catalysed by ribonucleoside-diphosphate reductase alpha chain: RK21_00442; ribonucleoside-diphosphate reductase beta chain: RK21_00440.
(4) dGDP <=> dGTP. ATP + dGDP <=> ADP + dGTP (R01857, EC 2.7.4.6). Catalysed by nucleoside-diphosphate kinase: RK21_04087.
(5) New starting compound: CDP => dCDP. dCDP + Thioredoxin disulfide + H2O <=> Thioredoxin + CDP (R02024, EC 1.17.4.1). Catalysed by ribonucleoside-diphosphate reductase alpha chain: RK21_00442; ribonucleoside-diphosphate reductase beta chain: RK21_00440.
(6) dCDP => dCTP. ATP + dCDP <=> ADP + dCTP (R02326, EC 2.7.4.6). Catalysed by nucleoside-diphosphate kinase: RK21_04087.
(7) New starting compound: UDP => dUDP. dUDP + Thioredoxin disulfide + H2O <=> Thioredoxin + UDP (R02018, EC 1.17.4.1). Catalysed by ribonucleoside-diphosphate reductase alpha chain: RK21_00442; ribonucleoside-diphosphate reductase beta chain: RK21_00440.
(8) dUDP => dUTP. ATP + dUDP <=> ADP + dUTP (R02331, EC 2.7.4.6). Catalysed by nucleoside-diphosphate kinase: RK21_04087.

Guanine ribonucleotide degradation, GMP => Urate (module M00959, complete in this genome):
(1) GMP => Guanosine. GMP + H2O <=> Guanosine + Orthophosphate (R01227, EC 3.1.3.5, 3.1.3.-). Catalysed by 5'-nucleotidase: RK21_02790; 5'/3'-nucleotidase: RK21_03783; GMP/IMP 5'-nucleotidase: RK21_04767.
(2) Guanosine <=> Guanine. Guanosine + Orthophosphate <=> Guanine + alpha-D-Ribose 1-phosphate (R02147, EC 2.4.2.1). Catalysed by purine-nucleoside/S-methyl-5'-thioadenosine phosphorylase / adenosine deaminase: RK21_04385; purine/pyrimidine-nucleoside phosphorylase: RK21_00858.
(3) Guanine => Xanthine. Guanine + H2O <=> Xanthine + Ammonia (R01676, EC 3.5.4.3). Catalysed by guanine deaminase: RK21_00826.
(4) Xanthine => Urate. Reaction R02103 (RK21_00829, RK21_00828), as in step 7 of module M00958.

Purine degradation, xanthine => urea (module M00546, partly present):
(1) Xanthine => Urate. Reaction R02103 (RK21_00829, RK21_00828), as in step 7 of module M00958.
(2) Urate => 5-Hydroxyisourate. Reaction R02106 or R09514. No gene is listed for this step.
(3) 5-Hydroxyisourate => 5-Hydroxy-2-oxo-4-ureido-2,5-dihydro-1H-imidazole-5-carboxylate. 5-Hydroxyisourate + H2O <=> 5-Hydroxy-2-oxo-4-ureido-2,5-dihydro-1H-imidazole-5-carboxylate (R06601, EC 3.5.2.17). Catalysed by 5-hydroxyisourate hydrolase: RK21_00820.
(4) 5-Hydroxy-2-oxo-4-ureido-2,5-dihydro-1H-imidazole-5-carboxylate => (S)-Allantoin. 5-Hydroxy-2-oxo-4-ureido-2,5-dihydro-1H-imidazole-5-carboxylate <=> (S)-Allantoin + CO2 (R06604, EC 4.1.1.97). Catalysed by 2-oxo-4-hydroxy-4-carboxy-5-ureidoimidazoline decarboxylase: RK21_00818.
(5) (S)-Allantoin <=> Allantoate. (S)-Allantoin + H2O <=> Allantoate (R02425, EC 3.5.2.5). Catalysed by allantoinase: RK21_03252, RK21_00819.
(6) Allantoate <=> Urea. Reaction R02422. No gene is listed for this step.

Further reactions:
  D-Ribose 5-phosphate => 5-Phospho-alpha-D-ribose 1-diphosphate. ATP + D-Ribose 5-phosphate <=> AMP + 5-Phospho-alpha-D-ribose 1-diphosphate (R01049, EC 2.7.6.1). Catalysed by ribose-phosphate pyrophosphokinase: RK21_04222, RK21_02465.
  1-(5'-Phosphoribosyl)-5-amino-4-imidazolecarboxamide <=> 5-Amino-4-imidazolecarboxyamide. 1-(5'-Phosphoribosyl)-5-amino-4-imidazolecarboxamide + Diphosphate <=> 5-Amino-4-imidazolecarboxyamide + 5-Phospho-alpha-D-ribose 1-diphosphate (R04378, EC 2.4.2.7). Catalysed by adenine phosphoribosyltransferase: RK21_00841.
  AMP => Adenine. AMP + H2O <=> Adenine + D-Ribose 5-phosphate (R00182, EC 3.2.2.4). Catalysed by AMP nucleosidase: RK21_05759; pyrimidine/purine-5'-nucleotide nucleosidase: RK21_01471.
  Adenine => Hypoxanthine. Adenine + H2O <=> Hypoxanthine + Ammonia (R01244, EC 3.5.4.2). Catalysed by adenine deaminase: RK21_04411.
  Hypoxanthine => IMP. IMP + Diphosphate <=> Hypoxanthine + 5-Phospho-alpha-D-ribose 1-diphosphate (R01132, EC 2.4.2.8). Catalysed by hypoxanthine phosphoribosyltransferase: RK21_04202.
  dAMP <=> dADP. ATP + dAMP <=> ADP + dADP (R01547, EC 2.7.4.3). Catalysed by adenylate kinase: RK21_03847.
  dAMP <=> Deoxyadenosine. dAMP + H2O <=> Deoxyadenosine + Orthophosphate (R02088, EC 3.1.3.5). Catalysed by 5'-nucleotidase: RK21_02790; 5'/3'-nucleotidase: RK21_03783.
  AMP <=> Adenine. AMP + Diphosphate <=> Adenine + 5-Phospho-alpha-D-ribose 1-diphosphate (R00190, EC 2.4.2.7). Catalysed by adenine phosphoribosyltransferase: RK21_00841.
  Adenosine <=> Adenine. Adenosine + Orthophosphate <=> Adenine + alpha-D-Ribose 1-phosphate (R01561, EC 2.4.2.1). Catalysed by purine-nucleoside/S-methyl-5'-thioadenosine phosphorylase / adenosine deaminase: RK21_04385; purine/pyrimidine-nucleoside phosphorylase: RK21_00858.
  Xanthine => Xanthosine 5'-phosphate. Xanthosine 5'-phosphate + Diphosphate <=> Xanthine + 5-Phospho-alpha-D-ribose 1-diphosphate (R02142, EC 2.4.2.22, 2.4.2.8). Catalysed by hypoxanthine phosphoribosyltransferase: RK21_04202; xanthine phosphoribosyltransferase: RK21_04899.
  Xanthosine 5'-phosphate => Xanthosine. Xanthosine 5'-phosphate + H2O <=> Xanthosine + Orthophosphate (R02719, EC 3.1.3.5). Catalysed by 5'-nucleotidase: RK21_02790; 5'/3'-nucleotidase: RK21_03783.
  Xanthosine <=> Xanthine. Xanthosine + Orthophosphate <=> Xanthine + alpha-D-Ribose 1-phosphate (R02297, EC 2.4.2.1). Catalysed by purine/pyrimidine-nucleoside phosphorylase: RK21_00858.
  (S)-Allantoin <=> (R)(-)-Allantoin (R03925, EC 5.1.99.3). Catalysed by allantoin racemase: RK21_00795.
  (S)-Ureidoglycine => (S)-Ureidoglycolate. (S)-Ureidoglycine + H2O <=> (S)-Ureidoglycolate + Ammonia (R05554, EC 3.5.3.26). Catalysed by (S)-ureidoglycine aminohydrolase: RK21_01623.
  (S)-Ureidoglycolate <=> Urea + Glyoxylate. (S)-Ureidoglycolate <=> Glyoxylate + Urea (R00776, EC 4.3.2.3). Catalysed by ureidoglycolate lyase: RK21_00817.
  Urea => HCO3- + Ammonia. Urea + 2 H2O <=> HCO3- + 2 Ammonia (R13420, EC 3.5.1.5). Catalysed by urease subunit alpha: RK21_02397; urease subunit beta: RK21_02398; urease subunit gamma: RK21_02399.
  Carbamoyl phosphate => HCO3- + Ammonia. ATP + Ammonia + HCO3- <=> ADP + Carbamoyl phosphate + H2O (R00150, EC 2.7.2.2). Catalysed by carbamate kinase: RK21_03973.
  P1,P4-Bis(5'-adenosyl)tetraphosphate => ADP. P1,P4-Bis(5'-adenosyl)tetraphosphate + H2O <=> 2 ADP (R00125, EC 3.6.1.41). Catalysed by bis(5'-nucleosyl)-tetraphosphatase (symmetrical): RK21_04617.
  ATP => AMP. ATP + H2O <=> AMP + Diphosphate (R00087, EC 3.6.1.9). Catalysed by nucleoside triphosphate diphosphatase: RK21_03748.
  ATP => 3',5'-Cyclic AMP. ATP <=> 3',5'-Cyclic AMP + Diphosphate (R00089, EC 4.6.1.1). Catalysed by adenylate cyclase, class 1: RK21_04854.
  3',5'-Cyclic AMP => AMP. 3',5'-Cyclic AMP + H2O <=> AMP (R00191, EC 3.1.4.53). Catalysed by 3',5'-cyclic-AMP phosphodiesterase: RK21_05613.
  Guanine => GMP. GMP + Diphosphate <=> Guanine + 5-Phospho-alpha-D-ribose 1-diphosphate (R01229, EC 2.4.2.22, 2.4.2.8). Catalysed by hypoxanthine phosphoribosyltransferase: RK21_04202; xanthine phosphoribosyltransferase: RK21_04899.
  dGTP => dGMP. dGTP + H2O <=> dGMP + Diphosphate (R01855, EC 3.6.1.-). Catalysed by XTP/dITP diphosphohydrolase: RK21_05417.
  dGMP <=> Deoxyguanosine. dGMP + H2O <=> Deoxyguanosine + Orthophosphate (R01968, EC 3.1.3.5). Catalysed by 5'-nucleotidase: RK21_02790; 5'/3'-nucleotidase: RK21_03783.
  dGMP <=> dGDP. ATP + dGMP <=> ADP + dGDP (R02090, EC 2.7.4.8). Catalysed by guanylate kinase: RK21_04930.
  N6-Succino-2-amino-2'-deoxyadenylate => dZMP. N6-Succino-2-amino-2'-deoxyadenylate <=> dZMP + Fumarate (R12851, EC 4.3.2.2). Catalysed by adenylosuccinate lyase: RK21_01175.
  dZMP => dZDP. dZMP + ATP <=> dZDP + ADP (R12852, EC 2.7.4.8). Catalysed by guanylate kinase: RK21_04930.
  dZDP => dZTP. dZDP + ATP <=> dZTP + ADP (R12853, EC 2.7.4.6). Catalysed by nucleoside-diphosphate kinase: RK21_04087.
  dGTP => Deoxyguanosine. dGTP + H2O <=> Deoxyguanosine + Triphosphate (R01856, EC 3.1.5.1). Catalysed by dGTPase: RK21_03330.
  GTP => GMP. GTP + H2O <=> GMP + Diphosphate (R00426, EC 3.6.1.9). Catalysed by nucleoside triphosphate diphosphatase: RK21_03748.
  GTP => Guanosine 3'-diphosphate 5'-triphosphate. ATP + GTP <=> AMP + Guanosine 3'-diphosphate 5'-triphosphate (R00429, EC 2.7.6.5). Catalysed by GTP pyrophosphokinase: RK21_03749; GTP diphosphokinase / guanosine-3',5'-bis(diphosphate) 3'-diphosphatase: RK21_04936.
  Guanosine 3'-diphosphate 5'-triphosphate <=> Guanosine 3',5'-bis(diphosphate). Guanosine 3'-diphosphate 5'-triphosphate + H2O <=> Guanosine 3',5'-bis(diphosphate) + Orthophosphate (R03409, EC 3.6.1.11, 3.6.1.40). Catalysed by exopolyphosphatase / guanosine-5'-triphosphate,3'-diphosphate pyrophosphatase: RK21_04849.
  Guanosine 3',5'-bis(diphosphate) <=> GDP. Guanosine 3',5'-bis(diphosphate) + H2O <=> GDP + Diphosphate (R00336, EC 3.1.7.2). Catalysed by GTP diphosphokinase / guanosine-3',5'-bis(diphosphate) 3'-diphosphatase: RK21_04936.
  GTP => 3',5'-Cyclic GMP. GTP <=> 3',5'-Cyclic GMP + Diphosphate (R00434, EC 4.6.1.1). Catalysed by adenylate cyclase, class 1: RK21_04854.
  IDP <=> ITP. ATP + IDP <=> ADP + ITP (R00722, EC 2.7.4.6). Catalysed by nucleoside-diphosphate kinase: RK21_04087.
  ITP => IMP. ITP + H2O <=> IMP + Diphosphate (R00720, EC 3.6.1.66). Catalysed by XTP/dITP diphosphohydrolase: RK21_05417; nucleoside triphosphate diphosphatase: RK21_03748.
  ADP-ribose => D-Ribose 5-phosphate. ADP-ribose + H2O <=> AMP + D-Ribose 5-phosphate (R01054, EC 3.6.1.13, 3.6.1.-). Catalysed by ADP-ribose diphosphatase: RK21_05611; ADP compounds hydrolase: RK21_04766.
  alpha-D-Ribose 1-phosphate <=> D-Ribose 5-phosphate (R01057, EC 5.4.2.2). Catalysed by phosphoglucomutase: RK21_01570; phosphomannomutase / phosphoglucomutase: RK21_04922.
  XTP => Xanthosine 5'-phosphate. XTP + H2O <=> Xanthosine 5'-phosphate + Diphosphate (R02720, EC 3.6.1.66). Catalysed by XTP/dITP diphosphohydrolase: RK21_05417.
  dIDP <=> dITP. ATP + dIDP <=> ADP + dITP (R03530, EC 2.7.4.6). Catalysed by nucleoside-diphosphate kinase: RK21_04087.
  dITP => 2'-Deoxyinosine 5'-phosphate. dITP + H2O <=> 2'-Deoxyinosine 5'-phosphate + Diphosphate (R03531, EC 3.6.1.66). Catalysed by XTP/dITP diphosphohydrolase: RK21_05417.
  3'-AMP => Adenosine. 3'-AMP + H2O <=> Adenosine + Orthophosphate (R01562, EC 3.1.3.6). Catalysed by 5'/3'-nucleotidase: RK21_03783.
  Guanosine 3'-phosphate => Guanosine. Guanosine 3'-phosphate + H2O <=> Guanosine + Orthophosphate (R02148, EC 3.1.3.6). Catalysed by 5'/3'-nucleotidase: RK21_03783.
  Sulfate => Adenylyl sulfate. ATP + Sulfate <=> Diphosphate + Adenylyl sulfate (R00529, EC 2.7.7.4). Catalysed by bifunctional enzyme CysN/CysC: RK21_00136; sulfate adenylyltransferase subunit 2: RK21_00135.
  Adenylyl sulfate => 3'-Phosphoadenylyl sulfate. ATP + Adenylyl sulfate <=> ADP + 3'-Phosphoadenylyl sulfate (R00509, EC 2.7.1.25). Catalysed by bifunctional enzyme CysN/CysC: RK21_00136.

Modules complete in this genome:
  De novo purine biosynthesis, PRPP + glutamine => IMP (M00048)
  Adenine ribonucleotide biosynthesis, IMP => ADP,ATP (M00049)
  Guanine ribonucleotide biosynthesis, IMP => GDP,GTP (M00050)
  Deoxyribonucleotide biosynthesis, ADP/GDP/CDP/UDP => dATP/dGTP/dCTP/dUTP (M00053)
  PRPP biosynthesis, ribose-5P => PRPP (M00005)
  Guanine ribonucleotide degradation, GMP => Urate (M00959)
  Adenine ribonucleotide degradation, AMP => Urate (M00958)
